Organism: Nocardioides euryhalodurans. Proteins placed by automatic annotation (unreviewed entries).

Member: beta-ketoacyl-[acyl-carrier-protein] synthase III (EC 2.3.1.180). Genes: fabH (EXE57_04340, A0A4V1BDL9)
  malonyl-[ACP] + acetyl-CoA + H(+) = 3-oxobutanoyl-[ACP] + CO2 + CoA [RHEA:12080]
Member: beta-ketoacyl-[acyl-carrier-protein] synthase I (EC 2.3.1.41); beta-ketoacyl-[acyl-carrier-protein] synthase II (EC 2.3.1.179). Genes: fabF (EXE57_04350, A0A4P7GIK2)
  a fatty acyl-[ACP] + malonyl-[ACP] + H(+) = a 3-oxoacyl-[ACP] + holo-[ACP] + CO2 [RHEA:22836]
  (9Z)-hexadecenoyl-[ACP] + malonyl-[ACP] + H(+) = 3-oxo-(11Z)-octadecenoyl-[ACP] + holo-[ACP] + CO2 [RHEA:55040]
Other members. Genes: acpP (EXE57_04345, A0A4P7GIC9)

Pathway: fatty acid biosynthesis (lipid metabolism) in Nocardioides euryhalodurans.
